Polyketide sugar unit biosynthesis - Candidatus Methylacidiphilum fumarolicum
KEGG pathway mfh00523
Organism: Candidatus Methylacidiphilum fumarolicum (Prokaryotes > Bacteria > Verrucomicrobiota > Methylacidiphilum)
The steps and any description are KEGG's general ones. This genome's genes are matched to them by orthology.
Class: Metabolism > Metabolism of terpenoids and polyketides

dTDP-L-Rha biosynthesis, Glc-1P => dTDP-L-Rha (module M00793, partly present):
Step 1: D-Glucose 1-phosphate => dTDP-glucose. dTTP + D-Glucose 1-phosphate <=> Diphosphate + dTDP-glucose (R02328, EC 2.7.7.24). Catalysed by glucose-1-phosphate thymidylyltransferase: gcd (MFUM_2366), rffH (MFUM_2429).
Step 2: dTDP-glucose => dTDP-4-oxo-6-deoxy-D-glucose. dTDP-glucose <=> dTDP-4-oxo-6-deoxy-D-glucose + H2O (R06513, EC 4.2.1.46). Catalysed by dTDP-glucose 4,6-dehydratase: MFUM_1640, rffG (MFUM_2430).
Step 3: dTDP-4-oxo-6-deoxy-D-glucose <=> dTDP-4-dehydro-beta-L-rhamnose (R06514, EC 5.1.3.13). Catalysed by dTDP-4-dehydrorhamnose 3,5-epimerase: rmlC (MFUM_0742).
Step 4: dTDP-4-dehydro-beta-L-rhamnose => dTDP-L-rhamnose. Reaction R02777. No gene is listed for this step.
